# C5-Branched dibasic acid metabolism - Halosquirtibacter xylanolyticus
KEGG pathway hxy00660
Organism: Halosquirtibacter xylanolyticus (Prokaryotes > Bacteria > Bacteroidota > Halosquirtibacter)
Genes are placed on KEGG's reference pathway by orthology. The organism may not use every step.
Only part of this genome's gene assignments is listed here.
Class: Metabolism > Carbohydrate metabolism

Isoleucine biosynthesis, pyruvate => 2-oxobutanoate (module M00535, complete in this genome)
Step 1: Pyruvate => (R)-2-Methylmalate. Acetyl-CoA + Pyruvate + H2O <=> (R)-2-Methylmalate + CoA (R07399, EC 2.3.3.21). Catalysed by (R)-citramalate synthase: K5X82_05895.
Step 2: (R)-2-Methylmalate <=> 2-Methylmaleate. (R)-2-Methylmalate <=> 2-Methylmaleate + H2O (R03896, EC 4.2.1.35). Catalysed by 3-isopropylmalate/(R)-2-methylmalate dehydratase large subunit: leuC (K5X82_05905); 3-isopropylmalate/(R)-2-methylmalate dehydratase small subunit: leuD (K5X82_05900).
Step 3: 2-Methylmaleate <=> D-erythro-3-Methylmalate. 2-Methylmaleate + H2O <=> D-erythro-3-Methylmalate (R03898, EC 4.2.1.35). Catalysed by 3-isopropylmalate/(R)-2-methylmalate dehydratase large subunit: leuC; 3-isopropylmalate/(R)-2-methylmalate dehydratase small subunit: leuD.
Step 4: D-erythro-3-Methylmalate <=> 2-Oxobutanoate. 2-Oxobutanoate + CO2 + NADH + H+ <=> D-erythro-3-Methylmalate + NAD+ (R00994, EC 1.1.1.85). Catalysed by 3-isopropylmalate dehydrogenase: leuB (K5X82_05890).

Further reactions
* Pyruvate => (S)-2-Acetolactate. (S)-2-Acetolactate + CO2 <=> 2 Pyruvate (R00226, EC 2.2.1.6). Catalysed by acetolactate synthase I/II/III large subunit: ilvB (K5X82_05925); acetolactate synthase I/III small subunit: ilvN (K5X82_05920).
* Itaconate <=> Itaconyl-CoA. ATP + Itaconate + CoA <=> ADP + Orthophosphate + Itaconyl-CoA (R02404, EC 6.2.1.5). Catalysed by succinyl-CoA synthetase alpha subunit: sucD (K5X82_12845); succinyl-CoA synthetase beta subunit: sucC (K5X82_12850).

Modules complete in this genome
* Isoleucine biosynthesis, pyruvate => 2-oxobutanoate (M00535)
